Organism: Candidatus Kuenenia stuttgartensis. Proteins placed by automatic annotation (unreviewed entries).

Member: anhydro-N-acetylmuramic acid kinase (EC 2.7.1.170). Genes: anmK (KSMBR1_2459, A0A2C9CGY3)
  1,6-anhydro-N-acetyl-beta-muramate + ATP + H2O = N-acetyl-D-muramate 6-phosphate + ADP + H(+) [RHEA:24952]

Pathway: peptidoglycan recycling (cell wall biogenesis) in Candidatus Kuenenia stuttgartensis.
